Thiamine diphosphate biosynthesis in Agromyces agglutinans

Class: Cofactor biosynthesis. Proteins placed by automatic annotation (unreviewed entries).

Sub-pathway: 4-methyl-5-(2-phosphoethyl)-thiazole from 5-(2-hydroxyethyl)-4-methylthiazole
Step 1 of 1: hydroxyethylthiazole kinase (EC 2.7.1.50). Genes: thiM (GE115_08640, A0A6I2FBW0)
  5-(2-hydroxyethyl)-4-methylthiazole + ATP = 4-methyl-5-(2-phosphooxyethyl)-thiazole + ADP + H(+) [RHEA:24212]

Sub-pathway: thiamine phosphate from 4-amino-2-methyl-5-diphosphomethylpyrimidine and 4-methyl-5-(2-phosphoethyl)-thiazole
Step 1 of 1: thiamine phosphate synthase (EC 2.5.1.3); hydroxymethylpyrimidine kinase (EC 2.7.1.49); phosphooxymethylpyrimidine kinase (EC 2.7.4.7). Genes: thiE (GE115_08635, A0A6I2F323)
  4-methyl-5-(2-phosphooxyethyl)-thiazole + 4-amino-2-methyl-5-(diphosphooxymethyl)pyrimidine + H(+) = thiamine phosphate + diphosphate [RHEA:22328]
  2-(2-carboxy-4-methylthiazol-5-yl)ethyl phosphate + 4-amino-2-methyl-5-(diphosphooxymethyl)pyrimidine + 2 H(+) = thiamine phosphate + CO2 + diphosphate [RHEA:47848]
  2-[(2R,5Z)-2-carboxy-4-methylthiazol-5(2H)-ylidene]ethyl phosphate + 4-amino-2-methyl-5-(diphosphooxymethyl)pyrimidine + 2 H(+) = thiamine phosphate + CO2 + diphosphate [RHEA:47844]
  4-amino-5-hydroxymethyl-2-methylpyrimidine + ATP = 4-amino-2-methyl-5-(phosphooxymethyl)pyrimidine + ADP + H(+) [RHEA:23096]
  4-amino-2-methyl-5-(phosphooxymethyl)pyrimidine + ATP = 4-amino-2-methyl-5-(diphosphooxymethyl)pyrimidine + ADP [RHEA:19893]

Sub-pathway: thiamine diphosphate from thiamine phosphate
Step 1 of 1: thiamine-phosphate kinase (EC 2.7.4.16). Genes: thiL (GE115_02405, A0A6I2F2A7)
  thiamine phosphate + ATP = thiamine diphosphate + ADP [RHEA:15913]
